# Novobiocin biosynthesis - Poseidonibacter parvus
KEGG pathway alp00401
Organism: Poseidonibacter parvus (Prokaryotes > Bacteria > Campylobacterota > Poseidonibacter)
Genes are placed on KEGG's reference pathway by orthology. The organism may not use every step.
Class: Metabolism > Biosynthesis of other secondary metabolites

Reactions
L-Tyrosine <=> 3-(4-Hydroxyphenyl)pyruvate. L-Tyrosine + 2-Oxoglutarate <=> 3-(4-Hydroxyphenyl)pyruvate + L-Glutamate (R00734, EC 2.6.1.1, 2.6.1.9). Catalysed by aspartate aminotransferase: LPB137_09305; histidinol-phosphate aminotransferase: LPB137_01655.
Prephenate => 3-(4-Hydroxyphenyl)pyruvate. Prephenate + NAD+ <=> 3-(4-Hydroxyphenyl)pyruvate + CO2 + NADH + H+ (R01728, EC 1.3.1.12). Catalysed by prephenate dehydrogenase: LPB137_07390.
